A KEGG organism pathway
Organism: Balaenoptera acutorostrata scammoni (minke whale) (Eukaryotes > Animals > Mammals > Artiodactyla)
The steps and any description are KEGG's general ones. This genome's genes are matched to them by orthology.

[Reactions]
* L-Tyrosine => L-Tyrosyl-tRNA(Tyr). ATP + L-Tyrosine + tRNA(Tyr) <=> AMP + Diphosphate + L-Tyrosyl-tRNA(Tyr) (R02918, EC 6.1.1.1). Catalysed by tyrosyl-tRNA synthetase: YARS1 (103004895), YARS2 (103017238).
* L-Alanine => L-Alanyl-tRNA. ATP + L-Alanine + tRNA(Ala) <=> AMP + Diphosphate + L-Alanyl-tRNA (R03038, EC 6.1.1.7). Catalysed by alanyl-tRNA synthetase: AARS1 (102997509), AARS2 (103012290).
* L-Arginine => L-Arginyl-tRNA(Arg). ATP + L-Arginine + tRNA(Arg) <=> AMP + Diphosphate + L-Arginyl-tRNA(Arg) (R03646, EC 6.1.1.19). Catalysed by arginyl-tRNA synthetase: RARS2 (103010759), RARS1 (103018449).
* L-Asparagine => L-Asparaginyl-tRNA(Asn). ATP + L-Asparagine + tRNA(Asn) <=> AMP + Diphosphate + L-Asparaginyl-tRNA(Asn) (R03648, EC 6.1.1.22). Catalysed by asparaginyl-tRNA synthetase: NARS1 (103004005), NARS2 (103015796).
* L-Asparaginyl-tRNA(Asn) => L-Aspartyl-tRNA(Asn). L-Asparaginyl-tRNA(Asn) + L-Glutamate + Orthophosphate + ADP <=> L-Aspartyl-tRNA(Asn) + L-Glutamine + ATP + H2O (R04212, EC 6.3.5.6). Catalysed by aspartyl-tRNA(Asn)/glutamyl-tRNA(Gln) amidotransferase subunit A: QRSL1 (103017975); aspartyl-tRNA(Asn)/glutamyl-tRNA(Gln) amidotransferase subunit B: GATB (103013499); aspartyl-tRNA(Asn)/glutamyl-tRNA(Gln) amidotransferase subunit C: 103003381, GATC (103008268).
* L-Cysteine => L-Cysteinyl-tRNA(Cys). ATP + L-Cysteine + tRNA(Cys) <=> AMP + Diphosphate + L-Cysteinyl-tRNA(Cys) (R03650, EC 6.1.1.16). Catalysed by cysteinyl-tRNA synthetase: CARS2 (103005255), CARS1 (103013779).
* L-Glutamine => Glutaminyl-tRNA. ATP + L-Glutamine + tRNA(Gln) <=> AMP + Diphosphate + Glutaminyl-tRNA (R03652, EC 6.1.1.18). Catalysed by glutaminyl-tRNA synthetase: QARS1 (103002241).
* Glutaminyl-tRNA => L-Glutamyl-tRNA(Gln). Glutaminyl-tRNA + L-Glutamate + Orthophosphate + ADP <=> L-Glutamyl-tRNA(Gln) + L-Glutamine + ATP + H2O (R03905, EC 6.3.5.7). Catalysed by aspartyl-tRNA(Asn)/glutamyl-tRNA(Gln) amidotransferase subunit A: QRSL1; aspartyl-tRNA(Asn)/glutamyl-tRNA(Gln) amidotransferase subunit B: GATB; aspartyl-tRNA(Asn)/glutamyl-tRNA(Gln) amidotransferase subunit C: 103003381, GATC.
* Glycine => Glycyl-tRNA(Gly). ATP + Glycine + tRNA(Gly) <=> AMP + Diphosphate + Glycyl-tRNA(Gly) (R03654, EC 6.1.1.14). Catalysed by glycyl-tRNA synthetase: GARS1 (103020952).
* L-Histidine => L-Histidyl-tRNA(His). ATP + L-Histidine + tRNA(His) <=> AMP + Diphosphate + L-Histidyl-tRNA(His) (R03655, EC 6.1.1.21). Catalysed by histidyl-tRNA synthetase: HARS1 (103004014), HARS2 (103005145).
* L-Isoleucine => L-Isoleucyl-tRNA(Ile). ATP + L-Isoleucine + tRNA(Ile) <=> AMP + Diphosphate + L-Isoleucyl-tRNA(Ile) (R03656, EC 6.1.1.5). Catalysed by isoleucyl-tRNA synthetase: IARS2 (102997851), IARS1 (103007877).
* L-Leucine => L-Leucyl-tRNA. ATP + L-Leucine + tRNA(Leu) <=> AMP + Diphosphate + L-Leucyl-tRNA (R03657, EC 6.1.1.4). Catalysed by leucyl-tRNA synthetase: LARS1 (103000251), LARS2 (103008294).
* L-Lysine => L-Lysyl-tRNA. ATP + L-Lysine + tRNA(Lys) <=> AMP + Diphosphate + L-Lysyl-tRNA (R03658, EC 6.1.1.6). Catalysed by lysyl-tRNA synthetase, class II: KARS1 (103021072).
* L-Methionine => L-Methionyl-tRNA. ATP + L-Methionine + tRNA(Met) <=> AMP + Diphosphate + L-Methionyl-tRNA (R03659, EC 6.1.1.10). Catalysed by methionyl-tRNA synthetase: MARS2 (103016941), MARS1 (103018939).
* L-Methionyl-tRNA + 10-Formyltetrahydrofolate <=> Tetrahydrofolate + N-Formylmethionyl-tRNA (R03940, EC 2.1.2.9). Catalysed by methionyl-tRNA formyltransferase: MTFMT (103004621).
* L-Phenylalanine => L-Phenylalanyl-tRNA(Phe). ATP + L-Phenylalanine + tRNA(Phe) <=> AMP + Diphosphate + L-Phenylalanyl-tRNA(Phe) (R03660, EC 6.1.1.20). Catalysed by phenylalanyl-tRNA synthetase alpha chain: FARS2 (103004382), FARSA (103004944); phenylalanyl-tRNA synthetase beta chain: FARSB (103017200).
* L-Proline => L-Prolyl-tRNA(Pro). ATP + L-Proline + tRNA(Pro) <=> AMP + Diphosphate + L-Prolyl-tRNA(Pro) (R03661, EC 6.1.1.15). Catalysed by prolyl-tRNA synthetase: PARS2 (102997618); bifunctional glutamyl/prolyl-tRNA synthetase: EPRS1 (102998756).
* L-Serine => L-Seryl-tRNA(Ser). ATP + L-Serine + tRNA(Ser) <=> AMP + Diphosphate + L-Seryl-tRNA(Ser) (R03662, EC 6.1.1.11). Catalysed by seryl-tRNA synthetase: SARS1 (103013498), SARS2 (103015663).
* L-Threonine => L-Threonyl-tRNA(Thr). ATP + L-Threonine + tRNA(Thr) <=> AMP + Diphosphate + L-Threonyl-tRNA(Thr) (R03663, EC 6.1.1.3). Catalysed by threonyl-tRNA synthetase: TARS2 (103004220), TARS3 (103013289), TARS1 (103016107).
* L-Tryptophan => L-Tryptophanyl-tRNA(Trp). ATP + L-Tryptophan + tRNA(Trp) <=> AMP + Diphosphate + L-Tryptophanyl-tRNA(Trp) (R03664, EC 6.1.1.2). Catalysed by tryptophanyl-tRNA synthetase: WARS1 (103010574), WARS2 (103016469).
* L-Valine => L-Valyl-tRNA(Val). ATP + L-Valine + tRNA(Val) <=> AMP + Diphosphate + L-Valyl-tRNA(Val) (R03665, EC 6.1.1.9). Catalysed by valyl-tRNA synthetase: VARS1 (103004013), VARS2 (103012098).
* L-Aspartate => L-Aspartyl-tRNA(Asp). tRNA(Asp) + L-Aspartate + ATP <=> L-Aspartyl-tRNA(Asp) + Diphosphate + AMP (R05577, EC 6.1.1.12). Catalysed by aspartyl-tRNA synthetase: DARS2 (103002319); aspartyl-tRNA synthetase: DARS1 (103004199).
* L-Glutamate => L-Glutamyl-tRNA(Glu). tRNA(Glu) + L-Glutamate + ATP <=> L-Glutamyl-tRNA(Glu) + Diphosphate + AMP (R05578, EC 6.1.1.17). Catalysed by glutamyl-tRNA synthetase: EARS2 (103003588); bifunctional glutamyl/prolyl-tRNA synthetase: EPRS1.
* L-Serine => L-Seryl-tRNA(Sec). ATP + L-Serine + tRNA(Sec) <=> AMP + Diphosphate + L-Seryl-tRNA(Sec) (R08218, EC 6.1.1.11). Catalysed by seryl-tRNA synthetase: SARS1, SARS2.
* L-Seryl-tRNA(Sec) => O-Phosphoseryl-tRNA(Sec). L-Seryl-tRNA(Sec) + ATP <=> O-Phosphoseryl-tRNA(Sec) + ADP (R08223, EC 2.7.1.164). Catalysed by O-phosphoseryl-tRNA(Sec) kinase: PSTK (102998209).
* O-Phosphoseryl-tRNA(Sec) => L-Selenocysteinyl-tRNA(Sec). O-Phosphoseryl-tRNA(Sec) + Selenophosphoric acid + H2O <=> L-Selenocysteinyl-tRNA(Sec) + 2 Orthophosphate (R08224, EC 2.9.1.2). Catalysed by O-phospho-L-seryl-tRNASec:L-selenocysteinyl-tRNA synthase: SEPSECS (103004348).

The pathway described above: Aminoacyl-tRNA biosynthesis - Balaenoptera acutorostrata scammoni (minke whale)
KEGG pathway bacu00970
Class: Genetic Information Processing > Translation
